Lipid metabolism > lipid trafficking > endoplasmic reticulum-plasma membrane lipid transfer
Brassica rapa, MapMan bin assignment (PLAZA 5.0)

Identifier: 5.8.1
Parent bin: Lipid metabolism > lipid trafficking
Child terms with annotated genes: Lipid metabolism > lipid trafficking > endoplasmic reticulum-plasma membrane lipid transfer > lipid transfer protein (ORP3a) (5); Lipid metabolism > lipid trafficking > endoplasmic reticulum-plasma membrane lipid transfer > endoplasmic reticulum-plasma membrane tethering protein (SYTa/b/c) (4)

Lipid metabolism > lipid trafficking > endoplasmic reticulum-plasma membrane lipid transfer > lipid transfer protein (ORP3a) (5):
BraA01t04304Z, BraA03t12776Z, BraA05t22749Z, BraA10t43745Z, BraA10t45378Z

Lipid metabolism > lipid trafficking > endoplasmic reticulum-plasma membrane lipid transfer > endoplasmic reticulum-plasma membrane tethering protein (SYTa/b/c) (4):
BraA07t29329Z, BraA08t34888Z, BraA09t41245Z, BraA10t45237Z
